# RNA processing > pre-mRNA splicing > U6-associated LSm accessory ribonucleoprotein complex > component LSm7

Organism: Setaria viridis
Source: MapMan bin assignment (PLAZA 5.0)

Genes assigned to this bin (1):
- LOC117863783 (sm-like protein LSM7)

Identifier: 16.2.3.7
Parent bin: RNA processing > pre-mRNA splicing > U6-associated LSm accessory ribonucleoprotein complex
